MapMan bin: Protein modification > lipidation > glycophosphatidylinositol (GPI) anchor addition > GPI pre-assembly > phosphodiesterase (PIG-O)
Species: Allium sativum
Database: MapMan bin assignment (PLAZA 5.0)
Identifier: 18.3.4.1.8
Parent bin: Protein modification > lipidation > glycophosphatidylinositol (GPI) anchor addition > GPI pre-assembly

Genes assigned to this bin (1):
- Asa8G03234
